Pavir.2NG452600 targets (part 1 of 2)
Panicum virgatum, PlantRegMap

Genes with the motif in their promoter (2090):
Pavir.1KG002700, Pavir.1KG002800, Pavir.1KG003100, Pavir.1KG004600, Pavir.1KG005300, Pavir.1KG020300, Pavir.1KG021700, Pavir.1KG023600, Pavir.1KG031500, Pavir.1KG032700, Pavir.1KG038100, Pavir.1KG043400, Pavir.1KG043900, Pavir.1KG048100, Pavir.1KG050100, Pavir.1KG058900, Pavir.1KG060500, Pavir.1KG062200, Pavir.1KG063600, Pavir.1KG068000, Pavir.1KG080900, Pavir.1KG087100, Pavir.1KG091000, Pavir.1KG094200, Pavir.1KG096200,
Pavir.1KG102400, Pavir.1KG104000, Pavir.1KG105200, Pavir.1KG120700, Pavir.1KG132200, Pavir.1KG134400, Pavir.1KG137900, Pavir.1KG140900, Pavir.1KG149700, Pavir.1KG150100, Pavir.1KG152500, Pavir.1KG164000, Pavir.1KG168100, Pavir.1KG170200, Pavir.1KG172200, Pavir.1KG177900, Pavir.1KG181300, Pavir.1KG183600, Pavir.1KG188300, Pavir.1KG198300, Pavir.1KG203700, Pavir.1KG207100, Pavir.1KG211500, Pavir.1KG211700, Pavir.1KG212300,
Pavir.1KG229800, Pavir.1KG235000, Pavir.1KG249100, Pavir.1KG250000, Pavir.1KG251400, Pavir.1KG252200, Pavir.1KG252600, Pavir.1KG262200, Pavir.1KG267200, Pavir.1KG269400, Pavir.1KG275200, Pavir.1KG302100, Pavir.1KG303900, Pavir.1KG306100, Pavir.1KG307000, Pavir.1KG312000, Pavir.1KG315900, Pavir.1KG316300, Pavir.1KG324500, Pavir.1KG340500, Pavir.1KG347800, Pavir.1KG362100, Pavir.1KG371000, Pavir.1KG371100, Pavir.1KG381000,
Pavir.1KG383000, Pavir.1KG383300, Pavir.1KG396000, Pavir.1KG401700, Pavir.1KG401800, Pavir.1KG402700, Pavir.1KG403000, Pavir.1KG410200, Pavir.1KG417400, Pavir.1KG417600, Pavir.1KG418600, Pavir.1KG431900, Pavir.1KG436400, Pavir.1KG440200, Pavir.1KG446300, Pavir.1KG447800, Pavir.1KG461900, Pavir.1KG462900, Pavir.1KG469900, Pavir.1KG482200, Pavir.1KG489700, Pavir.1KG490600, Pavir.1KG501400, Pavir.1KG507300, Pavir.1KG510400,
Pavir.1KG511600, Pavir.1KG512000, Pavir.1KG514300, Pavir.1KG520000, Pavir.1KG525700, Pavir.1KG542500, Pavir.1KG543100, Pavir.1KG543700, Pavir.1KG550300, Pavir.1KG550400, Pavir.1KG552100, Pavir.1NG001600, Pavir.1NG002000, Pavir.1NG007000, Pavir.1NG021000, Pavir.1NG026600, Pavir.1NG028500, Pavir.1NG036200, Pavir.1NG037700, Pavir.1NG038600, Pavir.1NG038700, Pavir.1NG046900, Pavir.1NG051400, Pavir.1NG060800, Pavir.1NG065900,
Pavir.1NG069000, Pavir.1NG073600, Pavir.1NG078600, Pavir.1NG078700, Pavir.1NG083600, Pavir.1NG088900, Pavir.1NG089700, Pavir.1NG091400, Pavir.1NG094600, Pavir.1NG098200, Pavir.1NG104300, Pavir.1NG110100, Pavir.1NG114200, Pavir.1NG120200, Pavir.1NG127300, Pavir.1NG131700, Pavir.1NG132100, Pavir.1NG136600, Pavir.1NG139200, Pavir.1NG140900, Pavir.1NG151500, Pavir.1NG155400, Pavir.1NG156700, Pavir.1NG158300, Pavir.1NG160800,
Pavir.1NG162700, Pavir.1NG163400, Pavir.1NG164700, Pavir.1NG176400, Pavir.1NG182400, Pavir.1NG184200, Pavir.1NG189000, Pavir.1NG190400, Pavir.1NG199200, Pavir.1NG200700, Pavir.1NG207200, Pavir.1NG208500, Pavir.1NG216800, Pavir.1NG217300, Pavir.1NG224800, Pavir.1NG225600, Pavir.1NG226300, Pavir.1NG227400, Pavir.1NG237100, Pavir.1NG239300, Pavir.1NG246200, Pavir.1NG252800, Pavir.1NG256000, Pavir.1NG260400, Pavir.1NG268700,
Pavir.1NG270900, Pavir.1NG279500, Pavir.1NG283400, Pavir.1NG284300, Pavir.1NG284600, Pavir.1NG292800, Pavir.1NG314500, Pavir.1NG318300, Pavir.1NG319000, Pavir.1NG320700, Pavir.1NG330500, Pavir.1NG334300, Pavir.1NG334800, Pavir.1NG335600, Pavir.1NG345000, Pavir.1NG351600, Pavir.1NG352800, Pavir.1NG355600, Pavir.1NG360000, Pavir.1NG360200, Pavir.1NG363000, Pavir.1NG368600, Pavir.1NG369500, Pavir.1NG376700, Pavir.1NG387200,
Pavir.1NG387300, Pavir.1NG392200, Pavir.1NG398400, Pavir.1NG399000, Pavir.1NG413000, Pavir.1NG418600, Pavir.1NG419500, Pavir.1NG419900, Pavir.1NG421900, Pavir.1NG422300, Pavir.1NG423800, Pavir.1NG458300, Pavir.1NG462600, Pavir.1NG472000, Pavir.1NG480400, Pavir.1NG488800, Pavir.1NG492900, Pavir.1NG496200, Pavir.1NG497100, Pavir.1NG500100, Pavir.1NG501300, Pavir.1NG507300, Pavir.1NG509100, Pavir.1NG510300, Pavir.1NG521900,
Pavir.1NG524100, Pavir.1NG524400, Pavir.1NG530200, Pavir.1NG531300, Pavir.1NG534500, Pavir.1NG539600, Pavir.1NG540600, Pavir.1NG544300, Pavir.1NG547000, Pavir.1NG550000, Pavir.1NG553000, Pavir.1NG553100, Pavir.1NG554600, Pavir.1NG557900, Pavir.1NG558400, Pavir.1NG564500, Pavir.2KG010200, Pavir.2KG011000, Pavir.2KG018100, Pavir.2KG021800, Pavir.2KG035000, Pavir.2KG038800, Pavir.2KG039800, Pavir.2KG040300, Pavir.2KG040400,
Pavir.2KG041400, Pavir.2KG045000, Pavir.2KG048200, Pavir.2KG055400, Pavir.2KG058100, Pavir.2KG059400, Pavir.2KG071800, Pavir.2KG084000, Pavir.2KG090700, Pavir.2KG094400, Pavir.2KG098300, Pavir.2KG100100, Pavir.2KG103200, Pavir.2KG109700, Pavir.2KG110100, Pavir.2KG110600, Pavir.2KG114600, Pavir.2KG129200, Pavir.2KG130600, Pavir.2KG132300, Pavir.2KG133300, Pavir.2KG133400, Pavir.2KG136700, Pavir.2KG147700, Pavir.2KG147800,
Pavir.2KG148600, Pavir.2KG149900, Pavir.2KG159500, Pavir.2KG170000, Pavir.2KG172800, Pavir.2KG175200, Pavir.2KG178600, Pavir.2KG180100, Pavir.2KG180300, Pavir.2KG184000, Pavir.2KG184100, Pavir.2KG186700, Pavir.2KG187900, Pavir.2KG200900, Pavir.2KG205600, Pavir.2KG209300, Pavir.2KG212600, Pavir.2KG220100, Pavir.2KG220700, Pavir.2KG222000, Pavir.2KG232400, Pavir.2KG240500, Pavir.2KG246900, Pavir.2KG251000, Pavir.2KG258500,
Pavir.2KG264900, Pavir.2KG270400, Pavir.2KG272500, Pavir.2KG272600, Pavir.2KG288100, Pavir.2KG293700, Pavir.2KG301300, Pavir.2KG303900, Pavir.2KG307300, Pavir.2KG307400, Pavir.2KG321700, Pavir.2KG325300, Pavir.2KG347200, Pavir.2KG356700, Pavir.2KG359600, Pavir.2KG360500, Pavir.2KG367100, Pavir.2KG369000, Pavir.2KG372400, Pavir.2KG373500, Pavir.2KG373800, Pavir.2KG386900, Pavir.2KG390700, Pavir.2KG393300, Pavir.2KG403200,
Pavir.2KG403300, Pavir.2KG403400, Pavir.2KG413300, Pavir.2KG416000, Pavir.2KG417600, Pavir.2KG421700, Pavir.2KG431600, Pavir.2KG432500, Pavir.2KG436000, Pavir.2KG438300, Pavir.2KG462800, Pavir.2KG464300, Pavir.2KG464500, Pavir.2KG470400, Pavir.2KG478900, Pavir.2KG508800, Pavir.2KG524500, Pavir.2KG525100, Pavir.2KG534300, Pavir.2KG535400, Pavir.2KG537000, Pavir.2KG553800, Pavir.2KG554900, Pavir.2KG559900, Pavir.2KG564000,
Pavir.2KG565800, Pavir.2KG568200, Pavir.2KG577500, Pavir.2KG583600, Pavir.2KG584400, Pavir.2KG592800, Pavir.2KG595100, Pavir.2KG596300, Pavir.2NG000400, Pavir.2NG002300, Pavir.2NG002600, Pavir.2NG003900, Pavir.2NG004500, Pavir.2NG008500, Pavir.2NG009200, Pavir.2NG022200, Pavir.2NG024600, Pavir.2NG029100, Pavir.2NG037900, Pavir.2NG046700, Pavir.2NG050700, Pavir.2NG064200, Pavir.2NG065200, Pavir.2NG070200, Pavir.2NG076100,
Pavir.2NG076900, Pavir.2NG082400, Pavir.2NG083400, Pavir.2NG087800, Pavir.2NG088200, Pavir.2NG093000, Pavir.2NG100800, Pavir.2NG102100, Pavir.2NG109900, Pavir.2NG110200, Pavir.2NG111300, Pavir.2NG112200, Pavir.2NG112300, Pavir.2NG112600, Pavir.2NG113800, Pavir.2NG119400, Pavir.2NG130200, Pavir.2NG133500, Pavir.2NG138000, Pavir.2NG143000, Pavir.2NG156100, Pavir.2NG157300, Pavir.2NG159500, Pavir.2NG161100, Pavir.2NG168200,
Pavir.2NG168400, Pavir.2NG173600, Pavir.2NG174600, Pavir.2NG180100, Pavir.2NG186000, Pavir.2NG191700, Pavir.2NG193300, Pavir.2NG218200, Pavir.2NG219000, Pavir.2NG221700, Pavir.2NG222100, Pavir.2NG228400, Pavir.2NG242200, Pavir.2NG244400, Pavir.2NG245800, Pavir.2NG246800, Pavir.2NG248600, Pavir.2NG253500, Pavir.2NG256300, Pavir.2NG256800, Pavir.2NG259300, Pavir.2NG263000, Pavir.2NG263800, Pavir.2NG266700, Pavir.2NG280900,
Pavir.2NG283000, Pavir.2NG283700, Pavir.2NG293300, Pavir.2NG293400, Pavir.2NG309900, Pavir.2NG311600, Pavir.2NG314500, Pavir.2NG316800, Pavir.2NG322700, Pavir.2NG328800, Pavir.2NG335000, Pavir.2NG352700, Pavir.2NG360300, Pavir.2NG361300, Pavir.2NG361900, Pavir.2NG363000, Pavir.2NG364800, Pavir.2NG366700, Pavir.2NG375900, Pavir.2NG379500, Pavir.2NG380700, Pavir.2NG383200, Pavir.2NG384000, Pavir.2NG389200, Pavir.2NG390500,
Pavir.2NG395000, Pavir.2NG395300, Pavir.2NG411000, Pavir.2NG417200, Pavir.2NG434100, Pavir.2NG436200, Pavir.2NG436800, Pavir.2NG437300, Pavir.2NG442500, Pavir.2NG442700, Pavir.2NG444300, Pavir.2NG445100, Pavir.2NG452200, Pavir.2NG452600, Pavir.2NG454800, Pavir.2NG457100, Pavir.2NG462300, Pavir.2NG465800, Pavir.2NG469500, Pavir.2NG469600, Pavir.2NG476200, Pavir.2NG480600, Pavir.2NG483300, Pavir.2NG487400, Pavir.2NG492500,
Pavir.2NG493400, Pavir.2NG493500, Pavir.2NG493600, Pavir.2NG499800, Pavir.2NG503500, Pavir.2NG504600, Pavir.2NG516600, Pavir.2NG524000, Pavir.2NG525200, Pavir.2NG530000, Pavir.2NG531200, Pavir.2NG534100, Pavir.2NG538100, Pavir.2NG545500, Pavir.2NG552700, Pavir.2NG554100, Pavir.2NG572400, Pavir.2NG583300, Pavir.2NG589300, Pavir.2NG601700, Pavir.2NG602100, Pavir.2NG603800, Pavir.2NG604400, Pavir.2NG613400, Pavir.2NG620800,
Pavir.2NG627200, Pavir.2NG637900, Pavir.2NG650200, Pavir.3KG000100, Pavir.3KG002800, Pavir.3KG012400, Pavir.3KG015600, Pavir.3KG017500, Pavir.3KG017600, Pavir.3KG018600, Pavir.3KG019000, Pavir.3KG021300, Pavir.3KG023700, Pavir.3KG034300, Pavir.3KG035700, Pavir.3KG040100, Pavir.3KG045500, Pavir.3KG046100, Pavir.3KG052200, Pavir.3KG056500, Pavir.3KG062200, Pavir.3KG070900, Pavir.3KG075900, Pavir.3KG079400, Pavir.3KG079500,
Pavir.3KG080800, Pavir.3KG083100, Pavir.3KG085100, Pavir.3KG094500, Pavir.3KG106600, Pavir.3KG109100, Pavir.3KG109200, Pavir.3KG123300, Pavir.3KG126000, Pavir.3KG137700, Pavir.3KG156600, Pavir.3KG157400, Pavir.3KG157500, Pavir.3KG161600, Pavir.3KG162100, Pavir.3KG166300, Pavir.3KG166600, Pavir.3KG168600, Pavir.3KG169600, Pavir.3KG177300, Pavir.3KG181700, Pavir.3KG182500, Pavir.3KG182600, Pavir.3KG188600, Pavir.3KG189500,
Pavir.3KG195200, Pavir.3KG202700, Pavir.3KG213000, Pavir.3KG214300, Pavir.3KG217400, Pavir.3KG224800, Pavir.3KG225700, Pavir.3KG226000, Pavir.3KG240800, Pavir.3KG265700, Pavir.3KG265800, Pavir.3KG267700, Pavir.3KG267900, Pavir.3KG281100, Pavir.3KG285500, Pavir.3KG286300, Pavir.3KG286800, Pavir.3KG293700, Pavir.3KG295600, Pavir.3KG298400, Pavir.3KG309500, Pavir.3KG323100, Pavir.3KG336800, Pavir.3KG337300, Pavir.3KG342000,
Pavir.3KG344900, Pavir.3KG350100, Pavir.3KG356200, Pavir.3KG356500, Pavir.3KG360800, Pavir.3KG361400, Pavir.3KG362600, Pavir.3KG368000, Pavir.3KG376700, Pavir.3KG380000, Pavir.3KG382900, Pavir.3KG407200, Pavir.3KG416500, Pavir.3KG417100, Pavir.3KG417200, Pavir.3KG419200, Pavir.3KG436100, Pavir.3KG436600, Pavir.3KG450600, Pavir.3KG453500, Pavir.3KG459400, Pavir.3KG461800, Pavir.3KG474200, Pavir.3KG478500, Pavir.3KG490000,
Pavir.3KG497000, Pavir.3KG497300, Pavir.3KG498500, Pavir.3KG501500, Pavir.3KG501600, Pavir.3KG502400, Pavir.3KG503400, Pavir.3KG504200, Pavir.3KG512000, Pavir.3KG513000, Pavir.3KG525300, Pavir.3KG529200, Pavir.3KG539300, Pavir.3KG543400, Pavir.3KG547800, Pavir.3KG548500, Pavir.3KG558700, Pavir.3KG559900, Pavir.3KG569200, Pavir.3KG572800, Pavir.3NG000800, Pavir.3NG013400, Pavir.3NG013600, Pavir.3NG020000, Pavir.3NG024500,
Pavir.3NG026300, Pavir.3NG027400, Pavir.3NG031500, Pavir.3NG044400, Pavir.3NG048200, Pavir.3NG049300, Pavir.3NG058700, Pavir.3NG062700, Pavir.3NG063000, Pavir.3NG066600, Pavir.3NG067100, Pavir.3NG069500, Pavir.3NG073800, Pavir.3NG074300, Pavir.3NG080100, Pavir.3NG090300, Pavir.3NG092800, Pavir.3NG095200, Pavir.3NG103300, Pavir.3NG114900, Pavir.3NG116600, Pavir.3NG124600, Pavir.3NG125400, Pavir.3NG126600, Pavir.3NG138100,
Pavir.3NG140700, Pavir.3NG142600, Pavir.3NG146800, Pavir.3NG151700, Pavir.3NG160100, Pavir.3NG161200, Pavir.3NG167400, Pavir.3NG168700, Pavir.3NG169800, Pavir.3NG171100, Pavir.3NG173600, Pavir.3NG177000, Pavir.3NG181800, Pavir.3NG183800, Pavir.3NG186100, Pavir.3NG195900, Pavir.3NG200600, Pavir.3NG203100, Pavir.3NG205700, Pavir.3NG208600, Pavir.3NG208700, Pavir.3NG210100, Pavir.3NG210700, Pavir.3NG211900, Pavir.3NG212700,
Pavir.3NG214600, Pavir.3NG217800, Pavir.3NG222200, Pavir.3NG222500, Pavir.3NG226700, Pavir.3NG227200, Pavir.3NG228100, Pavir.3NG228400, Pavir.3NG230100, Pavir.3NG232800, Pavir.3NG242100, Pavir.3NG244500, Pavir.3NG246500, Pavir.3NG249000, Pavir.3NG252200, Pavir.3NG255500, Pavir.3NG257800, Pavir.3NG258900, Pavir.3NG259000, Pavir.3NG267900, Pavir.3NG278100, Pavir.3NG285300, Pavir.3NG285900, Pavir.3NG287300, Pavir.3NG296000,
Pavir.3NG297900, Pavir.3NG305300, Pavir.3NG307800, Pavir.3NG308900, Pavir.3NG310200, Pavir.3NG313100, Pavir.3NG315000, Pavir.3NG322100, Pavir.3NG322400, Pavir.3NG324100, Pavir.3NG324800, Pavir.3NG326500, Pavir.3NG327300, Pavir.4KG002600, Pavir.4KG005600, Pavir.4KG010000, Pavir.4KG010400, Pavir.4KG010600, Pavir.4KG016400, Pavir.4KG024500, Pavir.4KG028900, Pavir.4KG040500, Pavir.4KG043900, Pavir.4KG058900, Pavir.4KG059800,
Pavir.4KG063300, Pavir.4KG066300, Pavir.4KG076500, Pavir.4KG083900, Pavir.4KG084100, Pavir.4KG087400, Pavir.4KG091500, Pavir.4KG091600, Pavir.4KG097800, Pavir.4KG101300, Pavir.4KG101500, Pavir.4KG107900, Pavir.4KG109700, Pavir.4KG111100, Pavir.4KG116900, Pavir.4KG131000, Pavir.4KG131900, Pavir.4KG138300, Pavir.4KG140500, Pavir.4KG144100, Pavir.4KG148700, Pavir.4KG151300, Pavir.4KG158000, Pavir.4KG159600, Pavir.4KG159700,
Pavir.4KG165600, Pavir.4KG183700, Pavir.4KG188600, Pavir.4KG193600, Pavir.4KG205400, Pavir.4KG205500, Pavir.4KG211400, Pavir.4KG211700, Pavir.4KG215100, Pavir.4KG216000, Pavir.4KG221000, Pavir.4KG221400, Pavir.4KG236500, Pavir.4KG237500, Pavir.4KG238400, Pavir.4KG241800, Pavir.4KG249500, Pavir.4KG259200, Pavir.4KG260400, Pavir.4KG267700, Pavir.4KG277500, Pavir.4KG285200, Pavir.4KG286400, Pavir.4KG292600, Pavir.4KG294200,
Pavir.4KG295000, Pavir.4KG297300, Pavir.4KG304500, Pavir.4KG308400, Pavir.4KG309100, Pavir.4KG315100, Pavir.4KG316300, Pavir.4KG317200, Pavir.4KG318700, Pavir.4KG326400, Pavir.4KG337200, Pavir.4KG345700, Pavir.4KG346700, Pavir.4KG347400, Pavir.4KG365700, Pavir.4KG369500, Pavir.4KG370400, Pavir.4KG377900, Pavir.4KG378400, Pavir.4KG386700, Pavir.4KG387400, Pavir.4KG388500, Pavir.4KG390800, Pavir.4KG399000, Pavir.4KG400800,
Pavir.4KG403300, Pavir.4KG408800, Pavir.4KG409900, Pavir.4NG002200, Pavir.4NG004100, Pavir.4NG004700, Pavir.4NG009100, Pavir.4NG010700, Pavir.4NG017100, Pavir.4NG021600, Pavir.4NG024000, Pavir.4NG024600, Pavir.4NG024800, Pavir.4NG025200, Pavir.4NG029200, Pavir.4NG032900, Pavir.4NG042200, Pavir.4NG046200, Pavir.4NG056200, Pavir.4NG058800, Pavir.4NG062100, Pavir.4NG062300, Pavir.4NG071700, Pavir.4NG085300, Pavir.4NG086400,
Pavir.4NG090600, Pavir.4NG091300, Pavir.4NG095500, Pavir.4NG096900, Pavir.4NG129100, Pavir.4NG129900, Pavir.4NG133000, Pavir.4NG134600, Pavir.4NG142900, Pavir.4NG145900, Pavir.4NG157600, Pavir.4NG161900, Pavir.4NG166800, Pavir.4NG166900, Pavir.4NG179600, Pavir.4NG186500, Pavir.4NG188300, Pavir.4NG192800, Pavir.4NG193100, Pavir.4NG199900, Pavir.4NG214600, Pavir.4NG215500, Pavir.4NG227300, Pavir.4NG232400, Pavir.4NG233400,
Pavir.4NG239000, Pavir.4NG246700, Pavir.4NG252600, Pavir.4NG252700, Pavir.4NG253900, Pavir.4NG263200, Pavir.4NG289700, Pavir.4NG290100, Pavir.4NG291000, Pavir.4NG295900, Pavir.4NG303000, Pavir.4NG310300, Pavir.4NG311300, Pavir.4NG314100, Pavir.4NG317700, Pavir.4NG323600, Pavir.4NG324000, Pavir.4NG324300, Pavir.4NG325700, Pavir.4NG334200, Pavir.4NG337500, Pavir.4NG343700, Pavir.4NG344600, Pavir.5KG003000, Pavir.5KG003700,
Pavir.5KG013000, Pavir.5KG013100, Pavir.5KG017700, Pavir.5KG018600, Pavir.5KG019000, Pavir.5KG020800, Pavir.5KG026200, Pavir.5KG033000, Pavir.5KG041500, Pavir.5KG057100, Pavir.5KG058200, Pavir.5KG060700, Pavir.5KG062200, Pavir.5KG063200, Pavir.5KG070300, Pavir.5KG076900, Pavir.5KG078700, Pavir.5KG080300, Pavir.5KG088200, Pavir.5KG097400, Pavir.5KG109800, Pavir.5KG109900, Pavir.5KG115400, Pavir.5KG115900, Pavir.5KG122700,
Pavir.5KG138000, Pavir.5KG140300, Pavir.5KG142200, Pavir.5KG150300, Pavir.5KG152600, Pavir.5KG174100, Pavir.5KG174300, Pavir.5KG176800, Pavir.5KG182600, Pavir.5KG185400, Pavir.5KG189100, Pavir.5KG191400, Pavir.5KG194400, Pavir.5KG198700, Pavir.5KG220800, Pavir.5KG229100, Pavir.5KG233200, Pavir.5KG236300, Pavir.5KG247100, Pavir.5KG256800, Pavir.5KG258900, Pavir.5KG260600, Pavir.5KG265600, Pavir.5KG267200, Pavir.5KG268500,
Pavir.5KG271300, Pavir.5KG271600, Pavir.5KG275400, Pavir.5KG281700, Pavir.5KG295400, Pavir.5KG300800, Pavir.5KG307500, Pavir.5KG311000, Pavir.5KG315900, Pavir.5KG318000, Pavir.5KG319100, Pavir.5KG323800, Pavir.5KG331100, Pavir.5KG331300, Pavir.5KG335000, Pavir.5KG345500, Pavir.5KG347900, Pavir.5KG349100, Pavir.5KG358000, Pavir.5KG367300, Pavir.5KG376800, Pavir.5KG380600, Pavir.5KG393700, Pavir.5KG394400, Pavir.5KG394500,
Pavir.5KG397700, Pavir.5KG405600, Pavir.5KG408300, Pavir.5KG408600, Pavir.5KG424000, Pavir.5KG425900, Pavir.5KG426100, Pavir.5KG440800, Pavir.5KG441500, Pavir.5KG443900, Pavir.5KG444800, Pavir.5KG449500, Pavir.5KG450500, Pavir.5KG451300, Pavir.5KG453600, Pavir.5KG460900, Pavir.5KG467700, Pavir.5KG482700, Pavir.5KG487900, Pavir.5KG491100, Pavir.5KG493000, Pavir.5KG497500, Pavir.5KG499300, Pavir.5KG508000, Pavir.5KG512100,
Pavir.5KG514700, Pavir.5KG515500, Pavir.5KG526400, Pavir.5KG534500, Pavir.5KG537500, Pavir.5KG542400, Pavir.5KG542800, Pavir.5KG556300, Pavir.5KG566600, Pavir.5KG567700, Pavir.5KG567800, Pavir.5KG581800, Pavir.5KG601800, Pavir.5KG605400, Pavir.5KG605500, Pavir.5KG607200, Pavir.5KG609600, Pavir.5KG622200, Pavir.5KG642700, Pavir.5KG643600, Pavir.5KG644700, Pavir.5KG647300, Pavir.5KG648700, Pavir.5KG663100, Pavir.5KG669600,
Pavir.5KG673300, Pavir.5KG674400, Pavir.5KG675700, Pavir.5KG678700, Pavir.5KG681900, Pavir.5KG686600, Pavir.5KG689200, Pavir.5KG690900, Pavir.5KG691000, Pavir.5KG694400, Pavir.5KG698600, Pavir.5KG720100, Pavir.5KG736200, Pavir.5KG748500, Pavir.5KG751300, Pavir.5KG756500, Pavir.5KG766700, Pavir.5KG771000, Pavir.5NG002500, Pavir.5NG003300, Pavir.5NG006100, Pavir.5NG009100, Pavir.5NG017700, Pavir.5NG022900, Pavir.5NG023700,
Pavir.5NG030500, Pavir.5NG032100, Pavir.5NG037300, Pavir.5NG040900, Pavir.5NG046300, Pavir.5NG053400, Pavir.5NG057000, Pavir.5NG061300, Pavir.5NG063200, Pavir.5NG069800, Pavir.5NG073200, Pavir.5NG073800, Pavir.5NG078900, Pavir.5NG082200, Pavir.5NG083200, Pavir.5NG095300, Pavir.5NG096700, Pavir.5NG097000, Pavir.5NG098800, Pavir.5NG108500, Pavir.5NG114300, Pavir.5NG116300, Pavir.5NG117100, Pavir.5NG117300, Pavir.5NG118600
